MapMan bin: Lipid metabolism > fatty acid biosynthesis > plastidial fatty acid synthase (ptFAS) system > ketoacyl-ACP synthase (ptKAS) activities
Species: Carpinus fangiana
Database: MapMan bin assignment (PLAZA 5.0)
Identifier: 5.1.4.2
Parent bin: Lipid metabolism > fatty acid biosynthesis > plastidial fatty acid synthase (ptFAS) system
Child terms with annotated genes: Lipid metabolism > fatty acid biosynthesis > plastidial fatty acid synthase (ptFAS) system > ketoacyl-ACP synthase (ptKAS) activities > ketoacyl-ACP synthase I (2); Lipid metabolism > fatty acid biosynthesis > plastidial fatty acid synthase (ptFAS) system > ketoacyl-ACP synthase (ptKAS) activities > ketoacyl-ACP synthase III (1)

Lipid metabolism > fatty acid biosynthesis > plastidial fatty acid synthase (ptFAS) system > ketoacyl-ACP synthase (ptKAS) activities > ketoacyl-ACP synthase I (2):
- Cfa011977
- Cfa000963

Lipid metabolism > fatty acid biosynthesis > plastidial fatty acid synthase (ptFAS) system > ketoacyl-ACP synthase (ptKAS) activities > ketoacyl-ACP synthase III (1):
Cfa012769
